Glycerophospholipid metabolism in Fastidiosipila sanguinis
Subsystem of 236753.3 (emmamglass/ProbioticsAndWomensHealth), a genome-scale metabolic model of Fastidiosipila sanguinis. It holds 6 reactions and 6 genes.
The model file names no subsystems; reactions are grouped by the subsystem or pathway that their identifiers have in BiGG, VMH, KEGG or MetaCyc, so a group may be only a fragment of its pathway.
Identifiers like euz:DVS28_a5011 are KEGG genes, often of other species, which seem to stand in for this genome's matching genes.

1. Glycerophosphodiester phosphodiesterase (Glycerophosphoethanolamine) (rxn29959_c), EC 3.1.4.2, 3.1.4.46
   Glycerophosphoethanolamine + H2O -> Aminoethanol + H+ + Glycerol-3-phosphate  (cytosol)
   Genes: euz:DVS28_a5011 or fsa:C5Q98_06070

2. CDPdiacylglycerol:sn-glycerol-3-phosphate 3-phosphatidyltransferase (rxn06045_c), EC 2.7.8.5
   Glycerol-3-phosphate + CDP-diacylglycerol <-> Phosphatidylglycerophosphate + CMP + H+  (cytosol)
   Genes: fsa:C5Q98_02455

3. Sn-Glycero-3-Phosphocholine Glycerophosphohydrolase (rxn33398_c), EC 3.1.4.2, 3.1.4.46
   Glycerophosphocholine + H2O -> Choline + H+ + Glycerol-3-phosphate  (cytosol)
   Genes: euz:DVS28_a5011 or fsa:C5Q98_06070

4. CTP:phosphatidate cytidyltransferase (rxn06043_c), EC 2.7.7.41
   1,2-diacyl-sn-glycerol 3-phosphate + CTP <-> PPi + CDP-diacylglycerol  (cytosol)
   Genes: fsa:C5Q98_02555

5. Cdp-Diacylglycerol:Phosphatidylglycerol 3-Phosphatidyltransferase (rxn06081_c), EC 2.7.8.-
   Phosphatidylglycerol + CDP-diacylglycerol <-> Cardiolipin + CMP + H+  (cytosol)
   Genes: fsa:C5Q98_01910

6. Phsophatidyl-L-serine carboxy-lyase (rxn06090_c), EC 4.1.1.65
   ps_BS + H+ <-> Phosphatidylethanolamine + CO2  (cytosol)
   Genes: lbl:LBL_1850

Genes: fsa:C5Q98_02455, euz:DVS28_a5011, fsa:C5Q98_06070, fsa:C5Q98_02555, fsa:C5Q98_01910, lbl:LBL_1850